MapMan bin: Carbohydrate metabolism > starch metabolism > biosynthesis > starch branching enzyme
Species: Zostera marina
Database: MapMan bin assignment (PLAZA 5.0)
Identifier: 3.2.2.5
Parent bin: Carbohydrate metabolism > starch metabolism > biosynthesis

Genes assigned to this bin (2):
- Zosma03g17270
- Zosma06g05960
